Lipid IV(A) biosynthesis in Aliiroseovarius halocynthiae

Class: Glycolipid biosynthesis. Proteins placed by automatic annotation (unreviewed entries).

Sub-pathway: lipid IV(A) from (3R)-3-hydroxytetradecanoyl-[acyl-carrier-protein] and UDP-N-acetyl-alpha-D-glucosamine
Step 1 of 6: acyl-[acyl-carrier-protein]--UDP-N-acetylglucosamine O-acyltransferase (EC 2.3.1.129). Genes: lpxA (FIL88_06675, A0A545SW97)
  a (3R)-hydroxyacyl-[ACP] + UDP-N-acetyl-alpha-D-glucosamine = a UDP-3-O-[(3R)-3-hydroxyacyl]-N-acetyl-alpha-D-glucosamine + holo-[ACP] [RHEA:67812]
Step 2 of 6: UDP-3-O-acyl-N-acetylglucosamine deacetylase (EC 3.5.1.108). Genes: lpxC (FIL88_05210, A0A545SVI2)
  a UDP-3-O-[(3R)-3-hydroxyacyl]-N-acetyl-alpha-D-glucosamine + H2O = a UDP-3-O-[(3R)-3-hydroxyacyl]-alpha-D-glucosamine + acetate [RHEA:67816]
Step 6 of 6: tetraacyldisaccharide 4'-kinase (EC 2.7.1.130). Genes: lpxK (FIL88_13105, A0A545SNX2)
  a lipid A disaccharide + ATP = a lipid IVA + ADP + H(+) [RHEA:67840]
